MapMan bin: Cell wall organisation > pectin > modification and degradation > polygalacturonase activities > polygalacturonase (QRT2)
Species: Musa acuminata
Database: MapMan bin assignment (PLAZA 5.0)
Identifier: 21.3.5.1.1
Parent bin: Cell wall organisation > pectin > modification and degradation > polygalacturonase activities

Genes assigned to this bin (2):
- Ma01_g16370
- Ma10_g09950
